Butirosin and neomycin biosynthesis in Caldicellulosiruptor kristjanssonii (strain ATCC 700853 / DSM 12137 / I77R1B)
Subsystem of Path2Models BMID000000140895, a genome-scale metabolic model of Caldicellulosiruptor kristjanssonii (strain ATCC 700853 / DSM 12137 / I77R1B). It holds 3 reactions and 4 genes.
The model assigns no subsystems; reactions are grouped by the KEGG pathway of their KEGG reaction, so a group may be only a fragment of its pathway. Arrows are two-way because the pipeline did not curate directions.

reaction | equation | compartment | EC | gene rule | PMID
MNXR2720_i: ATP:D-glucose 6-phosphotransferase | H(+) + beta-D-glucose 6-phosphate(2-) + ADP ⇌ ATP + D-glucopyranose | intracellular | 2.7.1.1, 2.7.1.2 | Calkr_2045 | -
MNXR55424_i: FMNH2:NADP+ oxidoreductase | 2 H(+) + flavin mononucleotide + NADPH ⇌ FMNH2 + NADP(+) | intracellular | 1.5.1.-, 1.5.1.29, 1.5.1.38, 1.5.1.39 | MetaCyc_GI3P_137_MONOMER or MetaCyc_GI3P_305_MONOMER | -
MNXR55427_i: FMNH2:NAD+ oxidoreductase | 2 H(+) + NADH(2-) + flavin mononucleotide ⇌ FMNH2 + NAD(+) | intracellular | 1.5.1.-, 1.5.1.29, 1.5.1.39, 1.5.1.41, 1.5.1.42 | MetaCyc_GI3P_218_MONOMER | -